Pyruvate fermentation in Orenia marismortui

Class: Fermentation. Proteins placed by automatic annotation (unreviewed entries).

Sub-pathway: formate from pyruvate
Step 1 of 1: formate C-acetyltransferase (EC 2.3.1.54). Genes: C7959_11053 (A0A4R8GYZ2)
  formate + acetyl-CoA = pyruvate + CoA [RHEA:11844]
